Lysine biosynthesis - Anaeromyxobacter oryzae
KEGG pathway aory00300
Organism: Anaeromyxobacter oryzae (Prokaryotes > Bacteria > Myxococcota > Anaeromyxobacter)
Projected from a reference pathway through KEGG orthologs, so not all of it need apply to this organism.
Class: Metabolism > Amino acid metabolism

[Lysine biosynthesis, succinyl-DAP pathway, aspartate => lysine (module M00016, partly present)]
(1) L-Aspartate => 4-Phospho-L-aspartate. ATP + L-Aspartate <=> ADP + 4-Phospho-L-aspartate (R00480, EC 2.7.2.4). Catalysed by aspartate kinase: AMOR_56610, lysC (AMOR_14600).
(2) 4-Phospho-L-aspartate => L-Aspartate 4-semialdehyde. L-Aspartate 4-semialdehyde + Orthophosphate + NADP+ <=> 4-Phospho-L-aspartate + NADPH + H+ (R02291, EC 1.2.1.11). Catalysed by aspartate-semialdehyde dehydrogenase: asd_1 (AMOR_14490), asd_2 (AMOR_20830).
(3) L-Aspartate 4-semialdehyde => (2S,4S)-4-Hydroxy-2,3,4,5-tetrahydrodipicolinate. L-Aspartate 4-semialdehyde + Pyruvate <=> (2S,4S)-4-Hydroxy-2,3,4,5-tetrahydrodipicolinate + H2O (R10147, EC 4.3.3.7). Catalysed by 4-hydroxy-tetrahydrodipicolinate synthase: dapA (AMOR_29340).
(4) (2S,4S)-4-Hydroxy-2,3,4,5-tetrahydrodipicolinate => 2,3,4,5-Tetrahydrodipicolinate. 2,3,4,5-Tetrahydrodipicolinate + NAD+ + H2O <=> (2S,4S)-4-Hydroxy-2,3,4,5-tetrahydrodipicolinate + NADH + H+ (R04198, EC 1.17.1.8). Catalysed by 4-hydroxy-tetrahydrodipicolinate reductase: dapB (AMOR_29350). Alternatively: 2,3,4,5-Tetrahydrodipicolinate + NADP+ + H2O <=> (2S,4S)-4-Hydroxy-2,3,4,5-tetrahydrodipicolinate + NADPH + H+ (R04199, EC 1.17.1.8). Catalysed by 4-hydroxy-tetrahydrodipicolinate reductase: dapB.
(5) 2,3,4,5-Tetrahydrodipicolinate => N-Succinyl-2-L-amino-6-oxoheptanedioate. Succinyl-CoA + 2,3,4,5-Tetrahydrodipicolinate + H2O <=> CoA + N-Succinyl-2-L-amino-6-oxoheptanedioate (R04365, EC 2.3.1.117). Catalysed by 2,3,4,5-tetrahydropyridine-2,6-dicarboxylate N-succinyltransferase: dapD (AMOR_17680).
(6) N-Succinyl-2-L-amino-6-oxoheptanedioate <=> N-Succinyl-LL-2,6-diaminoheptanedioate. N-Succinyl-LL-2,6-diaminoheptanedioate + 2-Oxoglutarate <=> N-Succinyl-2-L-amino-6-oxoheptanedioate + L-Glutamate (R04475, EC 2.6.1.17). Catalysed by acetylornithine/N-succinyldiaminopimelate aminotransferase: argD_2 (AMOR_49350).
(7) N-Succinyl-LL-2,6-diaminoheptanedioate => LL-2,6-Diaminoheptanedioate. Reaction R02734. No gene is listed for this step.
(8) LL-2,6-Diaminoheptanedioate <=> meso-2,6-Diaminoheptanedioate (R02735, EC 5.1.1.7). Catalysed by diaminopimelate epimerase: dapF (AMOR_32140).
(9) meso-2,6-Diaminoheptanedioate => L-Lysine. meso-2,6-Diaminoheptanedioate <=> L-Lysine + CO2 (R00451, EC 4.1.1.20). Catalysed by diaminopimelate decarboxylase: lysA (AMOR_29330).

[Further reactions]
* 2-Oxoglutarate + Acetyl-CoA => (R)-2-Hydroxybutane-1,2,4-tricarboxylate. Acetyl-CoA + H2O + 2-Oxoglutarate <=> (R)-2-Hydroxybutane-1,2,4-tricarboxylate + CoA (R00271, EC 2.3.3.14). Catalysed by homocitrate synthase: AMOR_52870.
* LysW-gamma-L-alpha-aminoadipyl 6-phosphate => LysW-gamma-L-alpha-aminoadipate 6-semialdehyde. LysW-gamma-L-alpha-aminoadipyl 6-phosphate + NADPH + H+ <=> LysW-gamma-L-alpha-aminoadipate 6-semialdehyde + NADP+ + Orthophosphate (R09777, EC 1.2.1.103). Catalysed by [amino group carrier protein]-6-phospho-L-2-aminoadipate/5-phospho-L-glutamate reductase: argC_1 (AMOR_27130).
* meso-2,6-Diaminoheptanedioate => UDP-N-acetylmuramoyl-L-alanyl-gamma-D-glutamyl-meso-2,6-diaminopimelate. ATP + UDP-N-acetylmuramoyl-L-alanyl-D-glutamate + meso-2,6-Diaminoheptanedioate <=> ADP + Orthophosphate + UDP-N-acetylmuramoyl-L-alanyl-gamma-D-glutamyl-meso-2,6-diaminopimelate (R02788, EC 6.3.2.13). Catalysed by UDP-N-acetylmuramoyl-L-alanyl-D-glutamate--2,6-diaminopimelate ligase: murE (AMOR_16790).
* UDP-N-acetylmuramoyl-L-alanyl-gamma-D-glutamyl-meso-2,6-diaminopimelate => UDP-N-acetylmuramoyl-L-alanyl-D-glutamyl-6-carboxy-L-lysyl-D-alanyl-D-alanine. ATP + UDP-N-acetylmuramoyl-L-alanyl-gamma-D-glutamyl-meso-2,6-diaminopimelate + D-Alanyl-D-alanine <=> ADP + Orthophosphate + UDP-N-acetylmuramoyl-L-alanyl-D-glutamyl-6-carboxy-L-lysyl-D-alanyl-D-alanine (R04617, EC 6.3.2.10). Catalysed by UDP-N-acetylmuramoyl-tripeptide--D-alanyl-D-alanine ligase: murF (AMOR_16800).
* L-Homoserine <=> L-Aspartate 4-semialdehyde. L-Homoserine + NAD+ <=> L-Aspartate 4-semialdehyde + NADH + H+ (R01773, EC 1.1.1.3). Catalysed by homoserine dehydrogenase: hom (AMOR_54920).
* L-Homoserine <=> L-Aspartate 4-semialdehyde. L-Homoserine + NADP+ <=> L-Aspartate 4-semialdehyde + NADPH + H+ (R01775, EC 1.1.1.3). Catalysed by homoserine dehydrogenase: hom.
